# Protein homeostasis > ubiquitin-proteasome system > 26S proteasome > 20S core particle > beta-type components

Organism: Musa acuminata
Source: MapMan bin assignment (PLAZA 5.0)

Protein homeostasis > ubiquitin-proteasome system > 26S proteasome > 20S core particle > beta-type components > component beta type-1 (2):
Ma05_g26450, Ma07_g15710

Protein homeostasis > ubiquitin-proteasome system > 26S proteasome > 20S core particle > beta-type components > component beta type-2 (2):
Ma07_g03870, Ma00_g02730

Protein homeostasis > ubiquitin-proteasome system > 26S proteasome > 20S core particle > beta-type components > component beta type-3 (2):
Ma04_g01900, Ma09_g12790

Protein homeostasis > ubiquitin-proteasome system > 26S proteasome > 20S core particle > beta-type components > component beta type-4 (2):
Ma08_g20580, Ma10_g09620

Protein homeostasis > ubiquitin-proteasome system > 26S proteasome > 20S core particle > beta-type components > component beta type-5 (1):
Ma09_g07530

Protein homeostasis > ubiquitin-proteasome system > 26S proteasome > 20S core particle > beta-type components > component beta type-6 (3):
Ma02_g01620, Ma05_g21050, Ma11_g15130

Protein homeostasis > ubiquitin-proteasome system > 26S proteasome > 20S core particle > beta-type components > component beta type-7 (1):
Ma11_g13750

Identifier: 19.2.5.1.2
Parent bin: Protein homeostasis > ubiquitin-proteasome system > 26S proteasome > 20S core particle
Child terms with annotated genes: Protein homeostasis > ubiquitin-proteasome system > 26S proteasome > 20S core particle > beta-type components > component beta type-1 (2); Protein homeostasis > ubiquitin-proteasome system > 26S proteasome > 20S core particle > beta-type components > component beta type-2 (2); Protein homeostasis > ubiquitin-proteasome system > 26S proteasome > 20S core particle > beta-type components > component beta type-3 (2); Protein homeostasis > ubiquitin-proteasome system > 26S proteasome > 20S core particle > beta-type components > component beta type-4 (2); Protein homeostasis > ubiquitin-proteasome system > 26S proteasome > 20S core particle > beta-type components > component beta type-5 (1); Protein homeostasis > ubiquitin-proteasome system > 26S proteasome > 20S core particle > beta-type components > component beta type-6 (3); Protein homeostasis > ubiquitin-proteasome system > 26S proteasome > 20S core particle > beta-type components > component beta type-7 (1)
